EMBL GEMs Slackia heliotrinireducens DSM 20476: Histidine metabolism
Organism: Slackia heliotrinireducens DSM 20476
10 reactions and 11 genes.
The model file names no subsystems; reactions are grouped by the subsystem or pathway that their identifiers have in BiGG, VMH, KEGG or MetaCyc, so a group may be only a fragment of its pathway.

1. Phosphoribosylpyrophosphate synthetase (PRPPS), EC 2.7.6.1
   ATP + Alpha-D-Ribose 5-phosphate ⇌ AMP + H+ + 5-Phospho-alpha-D-ribose 1-diphosphate  (cytosol)
   Genes: WP_050749658.1

2. ATP phosphoribosyltransferase (ATPPRT), EC 2.4.2.17
   ATP + 5-Phospho-alpha-D-ribose 1-diphosphate → Diphosphate + 1-(5-Phosphoribosyl)-ATP  (cytosol)
   Genes: WP_012798651.1

3. Phosphoribosyl-ATP pyrophosphatase (PRATPP), EC 3.6.1.31
   H2O + 1-(5-Phosphoribosyl)-ATP → H+ + Diphosphate + 1-(5-Phosphoribosyl)-AMP  (cytosol)
   Genes: WP_041422772.1

4. Phosphoribosyl-AMP cyclohydrolase (PRAMPC), EC 3.5.4.19
   H2O + 1-(5-Phosphoribosyl)-AMP → 1-(5-Phosphoribosyl)-5-[(5-phosphoribosylamino)methylideneamino]imidazole-4-carboxamide  (cytosol)
   Genes: WP_041422772.1

5. 1-(5-phosphoribosyl)-5-[(5-phosphoribosylamino)methylideneamino)imidazole-4-carboxamide isomerase (PRMICI), EC 5.3.1.16
   1-(5-Phosphoribosyl)-5-[(5-phosphoribosylamino)methylideneamino]imidazole-4-carboxamide ⇌ 5-[(5-phospho-1-deoxyribulos-1-ylamino)methylideneamino]-1-(5-phosphoribosyl)imidazole-4-carboxamide  (cytosol)
   Genes: WP_012798646.1

6. Imidazole-glycerol-3-phosphate synthase (IG3PS), EC 4.1.3.-
   L-Glutamine + 5-[(5-phospho-1-deoxyribulos-1-ylamino)methylideneamino]-1-(5-phosphoribosyl)imidazole-4-carboxamide → 5-Amino-1-(5-Phospho-D-ribosyl)imidazole-4-carboxamide + D-erythro-1-(Imidazol-4-yl)glycerol 3-phosphate + L-Glutamate + H+  (cytosol)
   Genes: WP_012798647.1 or (WP_012798645.1 and WP_012798647.1)

7. Imidazoleglycerol-phosphate dehydratase (IGPDH), EC 4.2.1.19
   D-erythro-1-(Imidazol-4-yl)glycerol 3-phosphate → H2O + 3-(Imidazol-4-yl)-2-oxopropyl phosphate  (cytosol)
   Genes: WP_012798648.1

8. Histidinol-phosphate transaminase (HSTPT), EC 2.6.1.9
   L-Glutamate + 3-(Imidazol-4-yl)-2-oxopropyl phosphate → 2-Oxoglutarate + L-Histidinol phosphate  (cytosol)
   Genes: WP_012797699.1 or WP_012798649.1

9. Histidinol-phosphatase (HISTP), EC 3.1.3.15
   H2O + L-Histidinol phosphate → L-Histidinol + Phosphate  (cytosol)
   Genes: WP_012798643.1

10. Histidinol dehydrogenase (HISTD), EC 1.1.1.23
   H2O + L-Histidinol + 2 NAD+ → 3 H+ + L-Histidine + 2 NADH  (cytosol)
   Genes: WP_012798650.1

Genes: WP_012798651.1, WP_012798650.1, WP_012798643.1, WP_012797699.1, WP_012798649.1, WP_012798647.1, WP_012798645.1, WP_012798648.1, WP_041422772.1, WP_012798646.1, WP_050749658.1